Organism: Chlamydomonas reinhardtii
Source: MapMan bin assignment (PLAZA 5.0)

Genes assigned to this bin (1):
- CHLRE_09g387504v5 (uncharacterized protein)

MapMan bin: Protein translocation > endoplasmic reticulum > GET post-translational insertion system > component GET1
Identifier: 23.3.2.2
Parent bin: Protein translocation > endoplasmic reticulum > GET post-translational insertion system
